Tyrosine metabolism in Bacteroides luti DSM 26991
Subsystem of AGORA2 Bacteroides luti DSM 26991, a genome-scale metabolic model of Bacteroides luti DSM 26991, version 2.01. It holds 3 reactions and 8 genes.

1. prephenate dehydrogenase, EC 1.3.1.12
   NAD+ + Prephenate -> 3-(4-hydroxyphenyl)pyruvate + CO2 + NADH  (cytosol)
   Genes: BUC21_RS13170
   MetaNetX MNXR4402

2. Tyrosine Transaminase, EC 2.6.1.1, 2.6.1.5, 2.6.1.57, 2.6.1.9
   2-Oxoglutarate + L-tyrosine <-> 3-(4-hydroxyphenyl)pyruvate + L-glutamate  (cytosol)
   Genes: (BUC21_RS14400 or BUC21_RS13180 or BUC21_RS14940 or BUC21_RS15730 or BUC21_RS03565 or BUC21_RS09065) or BUC21_RS13180 or (BUC21_RS02400 and unknown gene)
   KEGG R00734; MetaNetX MNXR105000

3. PrephenateNADP+ oxidoreductase(decarboxylating), EC 1.3.1.13
   NADP+ + Prephenate -> 3-(4-hydroxyphenyl)pyruvate + CO2 + NADPH  (cytosol)
   Genes: BUC21_RS13170
   MetaNetX MNXR4403